N-acetylmuramate degradation in Metabacillus indicus

Class: Amino-sugar metabolism. Proteins placed by automatic annotation (unreviewed entries).

Member: N-acetylmuramic acid 6-phosphate etherase (EC 4.2.1.126). Genes: murQ (GS18_0202255, A0A084H2I8), murQ (GS18_0202355, A0A084H2K6)
  N-acetyl-D-muramate 6-phosphate + H2O = N-acetyl-D-glucosamine 6-phosphate + (R)-lactate [RHEA:26410]
